MapMan bin: Nucleotide metabolism > pyrimidines > salvage pathway > uracil phosphoribosyltransferase (UPP)
Species: Lonicera japonica
Database: MapMan bin assignment (PLAZA 5.0)
Identifier: 6.2.2.2
Parent bin: Nucleotide metabolism > pyrimidines > salvage pathway

Genes assigned to this bin (1):
- Lj2A88G66
